Hydrogen sulfide biosynthesis in Rufibacter ruber

Class: Sulfur metabolism. Proteins placed by automatic annotation (unreviewed entries).

Sub-pathway: sulfite from sulfate
Step 2 of 3: adenylyl-sulfate kinase (EC 2.7.1.25). Genes: cysC (FHS90_001944, A0A839GHV0)
  adenosine 5'-phosphosulfate + ATP = 3'-phosphoadenylyl sulfate + ADP + H(+) [RHEA:24152]
